NAD(+) biosynthesis in Weissella ceti

Class: Cofactor biosynthesis. Proteins placed by automatic annotation (unreviewed entries).

Sub-pathway: nicotinate D-ribonucleotide from nicotinate
Step 1 of 1: nicotinate phosphoribosyltransferase (EC 6.3.4.21). Genes: WS74_1134 (A0A075U0D8)
  5-phospho-alpha-D-ribose 1-diphosphate + nicotinate + ATP + H2O = nicotinate beta-D-ribonucleotide + ADP + phosphate + diphosphate [RHEA:36163]

Sub-pathway: deamido-NAD(+) from nicotinate D-ribonucleotide
Step 1 of 1: nicotinate-nucleotide adenylyltransferase (EC 2.7.7.18). Genes: nadD (WS74_0986, A0A075TWA9)
  nicotinate beta-D-ribonucleotide + ATP + H(+) = deamido-NAD(+) + diphosphate [RHEA:22860]

Sub-pathway: NAD(+) from deamido-NAD(+) (ammonia route)
Step 1 of 1: NAD(+) synthase (EC 6.3.1.5). Genes: nadE (WS74_1133, A0A075TWS4)
  deamido-NAD(+) + NH4(+) + ATP = AMP + diphosphate + NAD(+) + H(+) [RHEA:21188]
